EMBL GEMs Zunongwangia mangrovi DSM 24499: NAD Metabolism
Organism: Zunongwangia mangrovi DSM 24499
6 reactions and 5 genes.
The model file names no subsystems; reactions are grouped by the subsystem or pathway that their identifiers have in BiGG, VMH, KEGG or MetaCyc, so a group may be only a fragment of its pathway.

- ATP + Deamino-NAD+ + L-Glutamine + H2O -> AMP + L-Glutamate + H+ + NAD+ + Diphosphate in the cytosol. Nicotinate-mononucleotide adenylyltransferase (EC 6.3.5.1), encoded by WP_092543090.1.
- H2O + NMN -> Phosphate + N Ribosylnicotinamide C11H15N2O5 in the cytosol. Nicotinamide ribonucleotide phosphohydrolase (EC 3.1.3.5), encoded by WP_092539393.1 or WP_092540454.1.
- Phosphate + N Ribosylnicotinamide C11H15N2O5 <-> H+ + Nicotinamide + Alpha-D-Ribose 1-phosphate in the cytosol. Purine nucleoside phosphorylase (EC 2.4.2.1), encoded by WP_092540655.1 or WP_092540893.1.
- H+ + Nicotinate + Alpha-D-Ribose 1-phosphate -> Phosphate + Nicotinate D-ribonucleoside in the cytosol. Nucleotide phosphatase (EC 2.4.2.1), encoded by WP_092540655.1.
- ATP + Nicotinate D-ribonucleoside -> ADP + H+ + Nicotinate D-ribonucleotide in the cytosol. Nicotinate D-ribonucleotide synthase (ATP) (EC 2.7.1.173), no gene assigned.
- H2O + Nicotinate D-ribonucleotide -> Phosphate + Nicotinate D-ribonucleoside in the cytosol. 5'-nucleotidase (EC 3.1.3.5), encoded by WP_092539393.1 or WP_092540454.1.